Organism: Pachycephala philippinensis. Proteins placed by automatic annotation (unreviewed entries).

Member: [heparan sulfate]-glucosamine N-sulfotransferase (EC 2.8.2.8). Genes: Ndst1 (PACPHI_R10056, A0A7K9PL59)
  alpha-D-glucosaminyl-[heparan sulfate](n) + 3'-phosphoadenylyl sulfate = N-sulfo-alpha-D-glucosaminyl-[heparan sulfate](n) + adenosine 3',5'-bisphosphate + 2 H(+) [RHEA:21980]
Member: protein xylosyltransferase (EC 2.4.2.26). Genes: Xylt2 (PACPHI_R03005, A0A7K9P9L4), Xylt1 (PACPHI_R12748, A0A7K9PMT7)
  L-seryl-[protein] + UDP-alpha-D-xylose = 3-O-(beta-D-xylosyl)-L-seryl-[protein] + UDP + H(+) [RHEA:50192]
Other members. Genes: Ndst2 (PACPHI_R03166, A0A7K9PA08), Ndst3 (PACPHI_R12137, A0A7K9PGG9), Ndst4 (PACPHI_R05988, A0A7K9PLT9)

Pathway: heparan sulfate biosynthesis (glycan metabolism) in Pachycephala philippinensis.
